DUMP biosynthesis in Rarobacter faecitabidus

Class: Pyrimidine metabolism. Proteins placed by automatic annotation (unreviewed entries).

Sub-pathway: dUMP from dCTP
Step 1 of 1: dCTP deaminase (dUMP-forming) (EC 3.5.4.30). Genes: dcd (FB461_1739, A0A542ZP17)
  dCTP + 2 H2O = dUMP + NH4(+) + diphosphate [RHEA:19205]

Sub-pathway: dUMP from dCTP (dUTP route)
Step 2 of 2: dUTP diphosphatase (EC 3.6.1.23). Genes: dut (FB461_1054, A0A542ZW08)
  dUTP + H2O = dUMP + diphosphate + H(+) [RHEA:10248]
